A KEGG organism pathway
Organism: Martelella lutilitoris (Prokaryotes > Bacteria > Alphaproteobacteria > Martelella)
Projected from a reference pathway through KEGG orthologs, so not all of it need apply to this organism.

## Reactions
L-Tyrosine <=> 3-(4-Hydroxyphenyl)pyruvate. L-Tyrosine + 2-Oxoglutarate <=> 3-(4-Hydroxyphenyl)pyruvate + L-Glutamate (R00734, EC 2.6.1.1, 2.6.1.9). Catalysed by aspartate aminotransferase: JET14_05690; histidinol-phosphate aminotransferase: JET14_02500, JET14_12705.
Prephenate => 3-(4-Hydroxyphenyl)pyruvate. Prephenate + NAD+ <=> 3-(4-Hydroxyphenyl)pyruvate + CO2 + NADH + H+ (R01728, EC 1.3.1.12). Catalysed by cyclohexadieny/prephenate dehydrogenase: JET14_02495.

Name of this pathway: Novobiocin biosynthesis - Martelella lutilitoris
KEGG pathway mlut00401
Class: Metabolism > Biosynthesis of other secondary metabolites
